Thiamine diphosphate biosynthesis in Actinokineospora bangkokensis

Class: Cofactor biosynthesis. Proteins placed by automatic annotation (unreviewed entries).

Sub-pathway: 4-amino-2-methyl-5-diphosphomethylpyrimidine from 5-amino-1-(5-phospho-D-ribosyl)imidazole
Step 2 of 3: hydroxymethylpyrimidine kinase (EC 2.7.1.49); phosphooxymethylpyrimidine kinase (EC 2.7.4.7). Genes: BJP25_02025 (A0A1Q9LCT2), BJP25_02030 (A0A1Q9LCU6)
  4-amino-5-hydroxymethyl-2-methylpyrimidine + ATP = 4-amino-2-methyl-5-(phosphooxymethyl)pyrimidine + ADP + H(+) [RHEA:23096]
  4-amino-2-methyl-5-(phosphooxymethyl)pyrimidine + ATP = 4-amino-2-methyl-5-(diphosphooxymethyl)pyrimidine + ADP [RHEA:19893]

Sub-pathway: thiamine phosphate from 4-amino-2-methyl-5-diphosphomethylpyrimidine and 4-methyl-5-(2-phosphoethyl)-thiazole
Step 1 of 1: thiamine phosphate synthase (EC 2.5.1.3). Genes: thiE (BJP25_01945, A0A1Q9LCR9)
  2-[(2R,5Z)-2-carboxy-4-methylthiazol-5(2H)-ylidene]ethyl phosphate + 4-amino-2-methyl-5-(diphosphooxymethyl)pyrimidine + 2 H(+) = thiamine phosphate + CO2 + diphosphate [RHEA:47844]
  4-methyl-5-(2-phosphooxyethyl)-thiazole + 4-amino-2-methyl-5-(diphosphooxymethyl)pyrimidine + H(+) = thiamine phosphate + diphosphate [RHEA:22328]
  2-(2-carboxy-4-methylthiazol-5-yl)ethyl phosphate + 4-amino-2-methyl-5-(diphosphooxymethyl)pyrimidine + 2 H(+) = thiamine phosphate + CO2 + diphosphate [RHEA:47848]

Sub-pathway: thiamine diphosphate from thiamine phosphate
Step 1 of 1: thiamine-phosphate kinase (EC 2.7.4.16). Genes: thiL (BJP25_25830, A0A1Q9LHT9)
  thiamine phosphate + ATP = thiamine diphosphate + ADP [RHEA:15913]

Not placed at a step:
Member: glycine oxidase (EC 1.4.3.19). Genes: BJP25_01950 (A0A1Q9LCQ5)
  glycine + O2 + H2O = glyoxylate + H2O2 + NH4(+) [RHEA:11532]
Member: phosphomethylpyrimidine synthase (EC 4.1.99.17). Genes: thiC (BJP25_02035, A0A1Q9LCU4)
  5-amino-1-(5-phospho-beta-D-ribosyl)imidazole + S-adenosyl-L-methionine = 4-amino-2-methyl-5-(phosphooxymethyl)pyrimidine + CO + 5'-deoxyadenosine + formate + L-methionine + 3 H(+) [RHEA:24840]
Member: thiazole synthase (EC 2.8.1.10). Genes: thiG (BJP25_01960, A0A1Q9LCR8)
  [ThiS sulfur-carrier protein]-C-terminal-Gly-aminoethanethioate + 2-iminoacetate + 1-deoxy-D-xylulose 5-phosphate = [ThiS sulfur-carrier protein]-C-terminal Gly-Gly + 2-[(2R,5Z)-2-carboxy-4-methylthiazol-5(2H)-ylidene]ethyl phosphate + 2 H2O + H(+) [RHEA:26297]
